Target: WDR90
Organism: Homo sapiens
Evidence: text mining, prediction, high-throughput screens or automatic expansion of pathway diagrams; not curated as such by hand
Identifier: Q96KV7
Protein name: WD repeat-containing protein 90

Text-mined or predicted regulation:
Transcription factors without a cited paper, each regulates transcription of WDR90: CEBPA, FOXA1, TFAP2C [HOCOMOCO, PAZAR, DoRothEA confidence C]; CTCF, E2F4, EGR1, ESR1, STAT1, VDR [PAZAR, DoRothEA confidence D]; CTCFL [ReMap, DoRothEA confidence D]; E2F1 [ENCODE-proximal, PAZAR, DoRothEA confidence D]; MAX, USF1 [ENCODE-proximal]; MITF [HOCOMOCO, JASPAR, PAZAR, DoRothEA confidence C]; SREBF2 [HOCOMOCO, ReMap, DoRothEA confidence C]